3',5'-cyclic AMP degradation in Climacteris rufus

Class: Purine metabolism. Proteins placed by automatic annotation (unreviewed entries).

Sub-pathway: AMP from 3',5'-cyclic AMP
Step 1 of 1: 3',5'-cyclic-AMP phosphodiesterase (EC 3.1.4.53). Genes: Pde4d_1 (CLIRUF_R03803, A0A7K6QD86), Pde4b_0 (CLIRUF_R02689, A0A7K6QGZ4)
  3',5'-cyclic AMP + H2O = AMP + H(+) [RHEA:25277]
